Nucleotide excision repair - Mycobacterium lepromatosis
KEGG pathway mlm03420
Organism: Mycobacterium lepromatosis (Prokaryotes > Bacteria > Actinomycetota > Mycobacterium)
Genes are placed on KEGG's reference pathway by orthology. The organism may not use every step.
Class: Genetic Information Processing > Replication and repair

[Genes]
mfd (MLPF_0342): transcription-repair coupling factor [K03723; EC 5.6.2.4]
uvrA (MLPF_1939): excinuclease ABC subunit A [K03701]
uvrB (MLPF_1934): excinuclease ABC subunit B [K03702]
uvrC (MLPF_0771): excinuclease ABC subunit C [K03703]
uvrD1 (MLPF_0228): ATP-dependent DNA helicase UvrD1 [K03657; EC 5.6.2.4]
uvrD2 (MLPF_2210): ATP-dependent DNA helicase [K03657; EC 5.6.2.4]
polA (MLPF_1928): DNA polymerase I [K02335; EC 2.7.7.7]
ligA (MLPF_0993): DNA ligase (NAD(+)) LigA [K01972; EC 6.5.1.2]
ercc3 (MLPF_3037): helicase [K10843; EC 5.6.2.4]
